A6KMR2
Organism: Rattus norvegicus (translated from human by orthology)
Identifier: A6KMR2

Regulation collected from pathway and interaction resources:
- Elf3 (ETS-related transcription factor Elf-3) induces transcription of A6KMR2 [ExTRI, NTNU.Curated; PMID 22307044, 22327739]